MapMan bin: DNA damage response > DNA damage sensing and signalling > DNA damage checkpoint activation > 9-1-1 DNA damage sensor complex
Species: Lotus japonicus
Database: MapMan bin assignment (PLAZA 5.0)
Identifier: 14.1.3.2
Parent bin: DNA damage response > DNA damage sensing and signalling > DNA damage checkpoint activation
Child terms with annotated genes: DNA damage response > DNA damage sensing and signalling > DNA damage checkpoint activation > 9-1-1 DNA damage sensor complex > component RAD9 (1); DNA damage response > DNA damage sensing and signalling > DNA damage checkpoint activation > 9-1-1 DNA damage sensor complex > component RAD1-LIKE (1); DNA damage response > DNA damage sensing and signalling > DNA damage checkpoint activation > 9-1-1 DNA damage sensor complex > component HUS1 (1)

DNA damage response > DNA damage sensing and signalling > DNA damage checkpoint activation > 9-1-1 DNA damage sensor complex > component RAD9 (1):
- Lj1g0019406

DNA damage response > DNA damage sensing and signalling > DNA damage checkpoint activation > 9-1-1 DNA damage sensor complex > component RAD1-LIKE (1):
- Lj3g0020867

DNA damage response > DNA damage sensing and signalling > DNA damage checkpoint activation > 9-1-1 DNA damage sensor complex > component HUS1 (1):
Lj2g0016250
